419474.10 (emmamglass/ProbioticsAndWomensHealth): Nitrogen metabolism
Organism: Brucella haematophila
9 reactions and 15 genes.
The model file names no subsystems; reactions are grouped by the subsystem or pathway that their identifiers have in BiGG, VMH, KEGG or MetaCyc, so a group may be only a fragment of its pathway.
Identifiers like aua:M673_00555 are KEGG genes, often of other species, which seem to stand in for this genome's matching genes.

- H+ + H2CO3 + Cyanate <-> CO2 + Carbamate in the cytosol. Cyanate Lyase (EC 4.2.1.104), encoded by aua:M673_00555.
- Carbamate + ATP <-> ADP + Carbamoylphosphate in the cytosol. ATP:carbamate phosphotransferase (EC 2.7.2.2), encoded by hadh:FRZ61_28330 or brj:BKD03_14380 or haxi:HAALTHF_04080n or ops:A8A54_06985.
- Ethylnitronate + FMNH2 + O2 + H+ <-> Acetaldehyde + H2O + FMN + Nitrite in the cytosol. ethylnitronate:oxygen 2-oxidoreductase (nitrite-forming) (EC 1.13.12.16), encoded by oan:Oant_4046 or reh:H16_B0364.
- Nitrite + 3 NADH + 4 H+ -> NH4OH + H2O + 3 NAD in the cytosol. ammonium-hydroxide:NADP+ oxidoreductase (EC 1.7.1.4), encoded by ceh:CEW89_16430 or aprs:BI364_15200 or shz:shn_26485.
- 2 H2O + NH3 + 6 Cytochrome c3+ <-> 7 H+ + Nitrite + 6 Cytochrome c2+ in the cytosol. ammonia:ferricytochrome-c oxidoreductase (EC 1.7.2.2), encoded by prag:EKN56_20175.
- H+ + Nitrite + Cytochrome c2+ <-> NO + H2O + Cytochrome c3+ in the cytosol. Nitrite Reductase (No-Forming) (EC 1.7.2.1), encoded by bbet:F8237_02480.
- Oxidized azurin + H2O + NO <-> Reduced azurin + H+ + Nitrite in the cytosol. Nitric-Oxide:Oxidized Azurin Oxidoreductase (EC 1.7.2.1), encoded by bbet:F8237_02480.
- N2 + 8 Reducedferredoxin + 16 H2O + 16 ATP <-> 8 Oxidizedferredoxin + H2 + 16 ADP + 16 Phosphate + 2 NH3 + 6 H+ in the cytosol. reduced ferredoxin:dinitrogen oxidoreductase (ATP-hydrolysing) (EC 1.18.6.1), encoded by mig:Metig_1207 or dsy:DSY0362.
- R-CN + 2 H2O <-> NH3 + Carboxylic acid in the cytosol. Nitrile aminohydrolase (EC 3.5.5.1, 3.5.5.2, 3.5.5.5), encoded by pse:NH8B_1273.

Genes: aua:M673_00555, ceh:CEW89_16430, aprs:BI364_15200, shz:shn_26485, oan:Oant_4046, reh:H16_B0364, mig:Metig_1207, dsy:DSY0362, pse:NH8B_1273, prag:EKN56_20175, hadh:FRZ61_28330, brj:BKD03_14380, haxi:HAALTHF_04080n, ops:A8A54_06985, bbet:F8237_02480